EMBL GEMs Chitinophaga rupis DSM 21039: Glycine, serine, alanine, and threonine metabolism
Organism: Chitinophaga rupis DSM 21039
3 reactions and 2 genes.
The model file names no subsystems; reactions are grouped by the subsystem or pathway that their identifiers have in BiGG, VMH, KEGG or MetaCyc, so a group may be only a fragment of its pathway.

1. Glycine C acetyltransferase  irreversible, EC 2.3.1.37
   L-2-Amino-3-oxobutanoate + Coenzyme A => Acetyl-CoA + Glycine  (cytosol)
   Genes: WP_089907255.1

2. L-allo-Threonine Aldolase, EC 4.1.2.5
   L-Allo-threonine => Acetaldehyde + Glycine  (cytosol)
   Genes: WP_089906368.1

3. Threonine aldolase, EC 4.1.2.5
   L-Threonine => Acetaldehyde + Glycine  (cytosol)
   Genes: WP_089906368.1

Genes: WP_089907255.1, WP_089906368.1